(S)-3-hydroxy-3-methylglutaryl-CoA degradation in Aspergillus ellipticus CBS 707.79

Class: Metabolic intermediate metabolism. Proteins placed by automatic annotation (unreviewed entries).

Sub-pathway: acetoacetate from (S)-3-hydroxy-3-methylglutaryl-CoA
Step 1 of 1: hydroxymethylglutaryl-CoA lyase (EC 4.1.3.4). Genes: BO71DRAFT_333692 (A0A319EII1)
  (3S)-3-hydroxy-3-methylglutaryl-CoA = acetoacetate + acetyl-CoA [RHEA:24404]
